# Amino acid metabolism > biosynthesis > aspartate family > aspartate-derived amino acids > methionine

Organism: Triticum dicoccoides
Source: MapMan bin assignment (PLAZA 5.0)

Amino acid metabolism > biosynthesis > aspartate family > aspartate-derived amino acids > methionine > transsulfuration pathway (7):
LOC119285889 LOC119367037 LOC119367040 TRIDC2AG006450 TRIDC4BG029840 TRIDC7AG016720 TRIDC7BG006090

Amino acid metabolism > biosynthesis > aspartate family > aspartate-derived amino acids > methionine > L-homocysteine S-methyltransferase activities (4):
LOC119287143, LOC119298863, LOC119307137, LOC119294549

Amino acid metabolism > biosynthesis > aspartate family > aspartate-derived amino acids > methionine > S-methylmethionine cycle (16):
- TRIDC5BG010410
- TRIDC4AG037420
- TRIDC4AG037510
- LOC119284963 (homocysteine S-methyltransferase 1-like)
- TRIDC4BG012090
- LOC119315685 (methionine S-methyltransferase)
- TRIDC3AG067260
- TRIDC5BG067140
- TRIDC4AG037380
- TRIDC3BG076090
- TRIDC3BG051520
- LOC119291173 (homocysteine S-methyltransferase 1)
- TRIDC3AG045400
- LOC119299229 (homocysteine S-methyltransferase 3-like)
- TRIDC1AG001430
- LOC119327467 (methionine S-methyltransferase-like)

Amino acid metabolism > biosynthesis > aspartate family > aspartate-derived amino acids > methionine > salvage pathway (19):
LOC119295371, LOC119300312, LOC119318699, LOC119366266, TRIDC1AG055310, TRIDC1BG063400, TRIDC2AG059160, TRIDC2AG075890, TRIDC3AG010160, TRIDC3BG013800, TRIDC3BG070580, TRIDC4AG003810, TRIDC4AG022470, TRIDC4AG032460, TRIDC4AG067580, TRIDC4BG047970, TRIDC5BG017190, TRIDC6AG031990, TRIDC7AG003030

Identifier: 4.1.2.2.6
Parent bin: Amino acid metabolism > biosynthesis > aspartate family > aspartate-derived amino acids
Child terms with annotated genes: Amino acid metabolism > biosynthesis > aspartate family > aspartate-derived amino acids > methionine > transsulfuration pathway (7); Amino acid metabolism > biosynthesis > aspartate family > aspartate-derived amino acids > methionine > L-homocysteine S-methyltransferase activities (4); Amino acid metabolism > biosynthesis > aspartate family > aspartate-derived amino acids > methionine > S-methylmethionine cycle (16); Amino acid metabolism > biosynthesis > aspartate family > aspartate-derived amino acids > methionine > salvage pathway (19)
